# Folate transport and metabolism - Cardiocondyla obscurior
KEGG pathway cobs04981
Organism: Cardiocondyla obscurior (Eukaryotes > Animals > Insects > Hymenoptera)
Genes are placed on KEGG's reference pathway by orthology. The organism may not use every step.
Only part of this genome's gene assignments is listed here.
Class: Organismal Systems > Digestive system

Genes:
Dhfr (139108814): dihydrofolate reductase [K00287; EC 1.5.1.3]
Pug (139103034): methylenetetrahydrofolate dehydrogenase (NADP+) / methenyltetrahydrofolate cyclohydrolase / formyltetrahydrofolate synthetase [K00288; EC 1.5.1.5, 3.5.4.9, 6.3.4.3]
Ts (139110152): thymidylate synthase [K00560; EC 2.1.1.45]
Shmt (139108938): glycine hydroxymethyltransferase [K00600; EC 2.1.2.1]
Fpgs1 (139108365): folylpolyglutamate synthase [K01930; EC 6.3.2.17]
Mthfs (139107351): 5-formyltetrahydrofolate cyclo-ligase [K01934; EC 6.3.3.2]
Mrp (139110300): ATP-binding cassette, subfamily C (CFTR/MRP), member 1 [K05665; EC 7.6.2.3]
139101545: ATP-binding cassette, subfamily C (CFTR/MRP), member 5 [K05668]
139109965: ATP-binding cassette sub-family C member 4-like [K05673]
139109967: probable multidrug resistance-associated protein lethal(2)03659 isoform X1 [K05673]
E23 (139101818): ATP-binding cassette, subfamily G (WHITE), member 2 [K05681]
139107289: MFS transporter, PCFT/HCP family, solute carrier family 46 (folate transporter), member 1 [K14613]
